# Peroxisome - Pendulispora albinea
KEGG pathway palj04146
Organism: Pendulispora albinea (Prokaryotes > Bacteria > Myxococcota > Pendulispora)
Derived from the reference map by orthology, which does not show that the pathway is active here.
Only part of this genome's gene assignments is listed here.
Class: Cellular Processes > Transport and catabolism

Peroxisomes are essential organelles that play a key role in redox signalling and lipid homeostasis. They contribute to many crucial metabolic processes such as fatty acid oxidation, biosynthesis of ether lipids and free radical detoxification. The biogenesis of peroxisomes starts with the early peroxins PEX3, PEX16 and PEX19 and proceeds via several steps. The import of membrane proteins into peroxisomes needs PEX19 for recognition, targeting and insertion via docking at PEX3. Matrix proteins in the cytosol are recognized by peroxisomal targeting signals (PTS) and transported to the docking complex at the peroxisomal membrane. Peroxisomes' deficiencies lead to severe and often fatal inherited peroxisomal disorders (PD). PDs are usually classified in two groups. The first group is disorders of peroxisome biogenesis which include Zellweger syndrome, and the second group is single peroxisomal enzyme deficiencies.

## Genes
* icd (LZC94_08390): isocitrate dehydrogenase [K00031; EC 1.1.1.42]
* mvk (LZC94_12450): mevalonate kinase [K00869; EC 2.7.1.36]
* mvk (LZC94_19940): mevalonate kinase [K00869; EC 2.7.1.36]
* mvk (LZC94_22165): mevalonate kinase [K00869; EC 2.7.1.36]
* LZC94_09170: long-chain fatty acid--CoA ligase [K01897; EC 6.2.1.3]
* LZC94_15250: long-chain fatty acid--CoA ligase [K01897; EC 6.2.1.3]
* LZC94_35995: AMP-dependent synthetase/ligase [K01897; EC 6.2.1.3]
* nudC (LZC94_07480): NAD+ diphosphatase [K03426; EC 3.6.1.22]
